L-methionine biosynthesis via de novo pathway in Clostridium acidisoli DSM 12555

Class: Amino-acid biosynthesis. Proteins placed by automatic annotation (unreviewed entries).

Sub-pathway: L-homoserine from L-aspartate
Step 1 of 3: aspartate kinase (EC 2.7.2.4). Genes: SAMN02745134_01735 (A0A1W1XFT4), SAMN02745134_03805 (A0A1W1XZ92), SAMN02745134_03950 (A0A1W1Y0D1)
  L-aspartate + ATP = 4-phospho-L-aspartate + ADP [RHEA:23776]
Step 3 of 3: homoserine dehydrogenase (EC 1.1.1.3). Genes: SAMN02745134_01964 (A0A1W1XIG5)
  L-homoserine + NADP(+) = L-aspartate 4-semialdehyde + NADPH + H(+) [RHEA:15761]

Sub-pathway: L-methionine from L-homocysteine (MetH route)
Step 1 of 1: methionine synthase (EC 2.1.1.13). Genes: SAMN02745134_00875 (A0A1W1X6Y7)
  (6S)-5-methyl-5,6,7,8-tetrahydrofolate + L-homocysteine = (6S)-5,6,7,8-tetrahydrofolate + L-methionine [RHEA:11172]

Sub-pathway: O-acetyl-L-homoserine from L-homoserine
Step 1 of 1: homoserine O-acetyltransferase (EC 2.3.1.31). Genes: metAA (SAMN02745134_01736, A0A1W1XG66), metAA (SAMN02745134_02326, A0A1W1XM24)
  L-homoserine + acetyl-CoA = O-acetyl-L-homoserine + CoA [RHEA:13701]
